Organism: Olpidium bornovanus. Proteins placed by automatic annotation (unreviewed entries).

Other members. Genes: BJ554DRAFT_286 (A0A8H8DIP6)

Pathway: IMP biosynthesis via salvage pathway (purine metabolism) in Olpidium bornovanus.
